Carbon fixation pathways in prokaryotes in Tetrahymena thermophila (strain SB210)
Subsystem of Path2Models BMID000000141145, a genome-scale metabolic model of Tetrahymena thermophila (strain SB210). It holds 17 reactions and 47 genes.
The model assigns no subsystems; reactions are grouped by the KEGG pathway of their KEGG reaction, so a group may be only a fragment of its pathway. Arrows are two-way because the pipeline did not curate directions.

- ADP + phosphate + succinyl-CoA(5-) ⇌ CoA + succinate(2-) + ATP in the intracellular. Succinate:CoA ligase (ADP-forming) (EC 6.2.1.4, 6.2.1.5), encoded by TTHERM_00068140 or TTHERM_00079540 or TTHERM_00437600 or TTHERM_00535260. KEGG R00405.
- H(+) + succinate(2-) + FAD ⇌ H(+) + FADH2 + fumarate(2-) in the intracellular. Succinate:(acceptor) oxidoreductase (EC 1.3.5.1, 1.3.99.1), encoded by TTHERM_00047080 or TTHERM_00241700. KEGG R00408.
- H2O + fumarate(2-) ⇌ (S)-malate in the intracellular. (S)-malate hydro-lyase (fumarate-forming) (EC 4.2.1.2), encoded by TTHERM_01308050. KEGG R01082.
- H(+) + NADH(2-) + oxaloacetate ⇌ NAD(+) + (S)-malate in the intracellular. (S)-malate:NAD+ oxidoreductase (EC 1.1.1.299, 1.1.1.37, 1.1.1.38), encoded by TTHERM_00030190 or TTHERM_00052260 or TTHERM_00237500 or TTHERM_01029960. KEGG R00342.
- H(+) + NADH(2-) + acetoacetyl-CoA(4-) ⇌ (S)-3-hydroxybutanoyl-CoA(4-) + NAD(+) in the intracellular. (S)-3-Hydroxybutanoyl-CoA:NAD+ oxidoreductase (EC 1.1.1.157, 1.1.1.211, 1.1.1.35), encoded by TTHERM_00016060 or TTHERM_00085280 or TTHERM_00085290 or TTHERM_00085300 or TTHERM_00085310 or TTHERM_00666640. KEGG R01975.
- H2O + crotonoyl-CoA(4-) ⇌ (S)-3-hydroxybutanoyl-CoA(4-) in the intracellular. (S)-3-Hydroxybutanoyl-CoA hydro-lyase (EC 4.2.1.-, 4.2.1.116, 4.2.1.17, 4.2.1.55), encoded by TTHERM_00055990. KEGG R03026.
- H2O + cis-aconitate(3-) ⇌ isocitrate(3-) in the intracellular. isocitrate hydro-lyase (cis-aconitate-forming) (EC 4.2.1.3), encoded by TTHERM_00037470 or TTHERM_00191800. KEGG R01900.
- CO(2) + 2-oxoglutarate + NADPH ⇌ NADP(+) + isocitrate(3-) in the intracellular. Isocitrate:NADP+ oxidoreductase (decarboxylating) (EC 1.1.1.42), encoded by TTHERM_00196200 or TTHERM_00794110 or TTHERM_00344030 or TTHERM_00723390. KEGG R00267.
- H(+) + malonyl-CoA(5-) + NADPH ⇌ CoA + 3-oxopropanoate + NADP(+) in the intracellular. 3-oxopropanoate:NADP+ oxidoreductase (CoA-malonylating) (EC 1.2.1.-, 1.2.1.18, 1.2.1.75), encoded by TTHERM_00299840. KEGG R00740.
- H2O + cis-aconitate(3-) ⇌ citrate in the intracellular. citrate hydro-lyase (cis-aconitate-forming) (EC 4.2.1.3, 4.2.1.4), encoded by TTHERM_00037470 or TTHERM_00191800. KEGG R01325.
- CoA + citrate + ATP ⇌ acetyl-CoA(4-) + oxaloacetate + ADP + phosphate in the intracellular. acetyl-CoA:oxaloacetate C-acetyltransferase [(pro-S)-carboxymethyl-forming, ADP-phosphorylating] (EC 2.3.3.8, 4.1.3.6), encoded by TTHERM_00049070 or TTHERM_00318570 or TTHERM_00383610 or TTHERM_00529790 or TTHERM_00655610. KEGG R00352.
- CoA + acetoacetyl-CoA(4-) ⇌ 2 acetyl-CoA(4-) in the intracellular. Acetyl-CoA:acetyl-CoA C-acetyltransferase (EC 2.3.1.16, 2.3.1.9), encoded by TTHERM_00091590 or TTHERM_00277470 or TTHERM_00926980. KEGG R00238.
- H(+) + CO(2) + reduced ferredoxin + acetyl-CoA(4-) ⇌ CoA + oxidized ferredoxin + pyruvate in the intracellular. pyruvate:ferredoxin 2-oxidoreductase (CoA-acetylating) (EC 1.2.7.-, 1.2.7.1), encoded by TTHERM_00043870 or TTHERM_00193230 or TTHERM_00530750 or TTHERM_00784570 or TTHERM_00979780. KEGG R01196.
- 2 H(+) + CO(2) + 2 reduced ferredoxin + succinyl-CoA(5-) ⇌ CoA + 2 oxidized ferredoxin + 2-oxoglutarate in the intracellular. 2-oxoglutarate:ferredoxin oxidoreductase (decarboxylating) (EC 1.2.7.3), encoded by TTHERM_00043870 or TTHERM_00105450 or TTHERM_00193640 or TTHERM_00268070 or TTHERM_00954380. KEGG R01197.
- H2O + pyruvate + ATP ⇌ 2 H(+) + AMP + phosphoenolpyruvate + phosphate in the intracellular. ATP:pyruvate,water phosphotransferase (EC 2.7.9.2), encoded by TTHERM_00118600 or TTHERM_01016110 or TTHERM_01205300. KEGG R00199.
- H(+) + oxaloacetate + phosphate ⇌ CO(2) + H2O + phosphoenolpyruvate in the intracellular. phosphate:oxaloacetate carboxy-lyase (adding phosphate;phosphoenolpyruvate-forming) (EC 4.1.1.31), encoded by TTHERM_01207690 or TTHERM_00420030. KEGG R00345.
- H2O + acryloyl-CoA(4-) ⇌ 3-hydroxypropanoyl-CoA(4-) in the intracellular. 3-Hydroxypropionyl-CoA hydro-lyase (EC 4.2.1.116, 4.2.1.17), encoded by TTHERM_00055990. KEGG R03045.

Genes: TTHERM_00068140, TTHERM_00079540, TTHERM_00437600, TTHERM_00535260, TTHERM_01308050, TTHERM_00037470, TTHERM_00191800, TTHERM_00030190, TTHERM_00052260, TTHERM_00237500, TTHERM_01029960, TTHERM_00016060, TTHERM_00085280, TTHERM_00085290, TTHERM_00085300, TTHERM_00085310, TTHERM_00666640, TTHERM_00055990, TTHERM_00091590, TTHERM_00277470, TTHERM_00926980, TTHERM_00196200, TTHERM_00794110, TTHERM_00344030, TTHERM_00723390, TTHERM_01207690, TTHERM_00420030, TTHERM_00299840, TTHERM_00043870, TTHERM_00193230, TTHERM_00530750, TTHERM_00784570, TTHERM_00979780, TTHERM_00049070, TTHERM_00318570, TTHERM_00383610, TTHERM_00529790, TTHERM_00655610, TTHERM_00118600, TTHERM_01016110, TTHERM_01205300, TTHERM_00105450, TTHERM_00193640, TTHERM_00268070, TTHERM_00954380, TTHERM_00047080, TTHERM_00241700